Halomicrobium sp. HM KBTZ05
===========================

Carbohydrate-active enzymes of this genome, by CAZy family (locus or protein name [GenBank protein]).
Taxonomy ID: 3242663
Lineage: cellular organisms; Archaea; Methanobacteriati; Methanobacteriota; Stenosarchaea group; Halobacteria; Halobacteriales; Haloarculaceae; Halomicrobium; unclassified Halomicrobium
Glycoside Hydrolases (GH) in 26 proteins; GlycosylTransferases (GT) in 27 proteins; Polysaccharide Lyases (PL) in 1 proteins; Auxiliary Activitys (AA) in 1 proteins; Carbohydrate-Binding Modules (CBM) in 13 proteins

GH2
  ACAH01_11520 [XFA51735.1]
  ACAH01_16545 [XFA54180.1]
GH3
  ACAH01_04730 (NagZ) [XFA53471.1]
  ACAH01_11335 [XFA51698.1]
GH9
  ACAH01_01355 [XFA52828.1]
GH13
  ACAH01_09460 [XFA51340.1]
  ACAH01_04225 [XFA53372.1]
  ACAH01_04230 [XFA53373.1]
GH18
  ACAH01_11605 [XFA51750.1]
GH29
  ACAH01_11610 [XFA51751.1]
  ACAH01_11535 [XFA51738.1]
GH32
  ACAH01_11080 [XFA51650.1]
GH38
  ACAH01_11515 [XFA51734.1]
GH68
  ACAH01_11085 [XFA51651.1]
GH88
  ACAH01_16570 [XFA54185.1]
GH154
  ACAH01_16600 [XFA54191.1]
GH179
  ACAH01_02065 [XFA52959.1]
GHnc
  ACAH01_05270 [XFA53576.1]
GT2
  ACAH01_08030 (AglJ) [XFA51063.1]
  ACAH01_04585 [XFA53443.1]
  ACAH01_10585 [XFA51555.1]
  ACAH01_05500 [XFA53619.1]
  ACAH01_10565 [XFA51551.1]
  ACAH01_09385 [XFA51325.1]
  ACAH01_03850 [XFA53299.1]
  ACAH01_06820 (AglG) [XFA53876.1]
  ACAH01_13445 [XFA52108.1]
  ACAH01_06220 [XFA53758.1]
GT4
  ACAH01_14660 [XFA52346.1]
  ACAH01_10815 [XFA51598.1]
  ACAH01_13450 [XFA52109.1]
  ACAH01_06815 [XFA53875.1]
  ACAH01_10810 [XFA51597.1]
  ACAH01_06795 [XFA53871.1]
  ACAH01_13475 [XFA52114.1]
  ACAH01_10675 [XFA51572.1]
  ACAH01_04905 [XFA53504.1]
  ACAH01_06800 [XFA53872.1]
  ACAH01_13465 [XFA52112.1]
  ACAH01_16155 [XFA54280.1]
GT66
  ACAH01_06825 [XFA53877.1]
  ACAH01_13425 [XFA52104.1]
GT75
  ACAH01_09355 [XFA51319.1]
GT81
  ACAH01_05420 [XFA53604.1]
GTnc
  ACAH01_01685 (fragment) [XFA52886.1]
PL8+CBM96+CBM96
  ACAH01_16540 [XFA54179.1]
AA10+CBM5+CBM5
  ACAH01_13925 [XFA52200.1]
CBM5+CBM5
  ACAH01_06900 [XFA53892.1]
  ACAH01_02055 [XFA52957.1]
CBM5+CBM5+GH18
  ACAH01_05970 [XFA53708.1]
  ACAH01_13390 [XFA52097.1]
  ACAH01_05975 [XFA53709.1]
  ACAH01_04875 [XFA53500.1]
  ACAH01_05965 [XFA53707.1]
  ACAH01_05960 [XFA53706.1]
CBM5+CBM5+GH20
  ACAH01_13330 [XFA52085.1]
CBM5+GH18
  ACAH01_01185 [XFA52795.1]
CBM13
  ACAH01_13825 [XFA52182.1]